EMBL GEMs Paracoccus aminovorans HPD 2: Pentose and glucuronate interconversions
Organism: Paracoccus aminovorans HPD 2
3 reactions and 3 genes.
The model file names no subsystems; reactions are grouped by the subsystem or pathway that their identifiers have in BiGG, VMH, KEGG or MetaCyc, so a group may be only a fragment of its pathway.

1. Ribitol transport in via proton symporter (Rbtt2)
   H+ [extracellular space] + Ribitol [extracellular space] => H+ [cytosol] + Ribitol [cytosol]

2. Ribitol dehydrogenase (RBTDG), EC 1.1.1.56
   Nicotinamide adenine dinucleotide + Ribitol <=> H+ + Nicotinamide adenine dinucleotide - reduced + D-Ribulose  (cytosol)
   Genes: WP_062562892.1

3. RBK Dr (RBK_Dr), EC 2.7.1.16, 2.7.1.47
   ATP + D-Ribulose => ADP + H+ + D-Ribulose 5-phosphate  (cytosol)
   Genes: WP_062562893.1 or WP_062563173.1

Genes: WP_062562893.1, WP_062563173.1, WP_062562892.1